Isopentenyl diphosphate biosynthesis via DXP pathway in Mycobacterium bohemicum

Class: Isoprenoid biosynthesis. Proteins placed by automatic annotation (unreviewed entries).

Sub-pathway: isopentenyl diphosphate from 1-deoxy-D-xylulose 5-phosphate
Step 1 of 6: 1-deoxy-D-xylulose-5-phosphate reductoisomerase (EC 1.1.1.267). Genes: dxr (AWB93_10730, A0A1X1R6D0)
  2-C-methyl-D-erythritol 4-phosphate + NADP(+) = 1-deoxy-D-xylulose 5-phosphate + NADPH + H(+) [RHEA:13717]
Step 2 of 6: 2-C-methyl-D-erythritol 4-phosphate cytidylyltransferase (EC 2.7.7.60). Genes: ispD (AWB93_21535, A0A1X1QYK7)
  2-C-methyl-D-erythritol 4-phosphate + CTP + H(+) = 4-CDP-2-C-methyl-D-erythritol + diphosphate [RHEA:13429]
Step 3 of 6: 4-(cytidine 5'-diphospho)-2-C-methyl-D-erythritol kinase (EC 2.7.1.148). Genes: ispE (AWB93_13720, A0A1X1R2Y3)
  4-CDP-2-C-methyl-D-erythritol + ATP = 4-CDP-2-C-methyl-D-erythritol 2-phosphate + ADP + H(+) [RHEA:18437]
Step 4 of 6: 2-C-methyl-D-erythritol 2,4-cyclodiphosphate synthase (EC 4.6.1.12). Genes: ispF (AWB93_21530, A0A1X1QYI0)
  4-CDP-2-C-methyl-D-erythritol 2-phosphate = 2-C-methyl-D-erythritol 2,4-cyclic diphosphate + CMP [RHEA:23864]
Step 5 of 6: (E)-4-hydroxy-3-methylbut-2-enyl-diphosphate synthase (flavodoxin) (EC 1.17.7.3). Genes: ispG (AWB93_10740, A0A1X1R6P8)
  (2E)-4-hydroxy-3-methylbut-2-enyl diphosphate + oxidized [flavodoxin] + H2O + 2 H(+) = 2-C-methyl-D-erythritol 2,4-cyclic diphosphate + reduced [flavodoxin] [RHEA:43604]
Step 6 of 6: 4-hydroxy-3-methylbut-2-enyl diphosphate reductase (EC 1.17.7.4). Genes: ispH (AWB93_09275, A0A1X1R757)
  dimethylallyl diphosphate + 2 oxidized [2Fe-2S]-[ferredoxin] + H2O = (2E)-4-hydroxy-3-methylbut-2-enyl diphosphate + 2 reduced [2Fe-2S]-[ferredoxin] + 2 H(+) [RHEA:24825]
  isopentenyl diphosphate + 2 oxidized [2Fe-2S]-[ferredoxin] + H2O = (2E)-4-hydroxy-3-methylbut-2-enyl diphosphate + 2 reduced [2Fe-2S]-[ferredoxin] + 2 H(+) [RHEA:24488]
